Pathway: T cell receptor signaling pathway - Sus scrofa (pig)
KEGG pathway ssc04660
Organism: Sus scrofa (pig) (Eukaryotes > Animals > Mammals > Artiodactyla)
Projected from a reference pathway through KEGG orthologs, so not all of it need apply to this organism.
Class: Organismal Systems > Immune system

Activation of T lymphocytes is a key event for an efficient response of the immune system. It requires the involvement of the T-cell receptor (TCR) as well as costimulatory molecules such as CD28. Engagement of these receptors through the interaction with a foreign antigen associated with major histocompatibility complex molecules and CD28 counter-receptors B7.1/B7.2, respectively, results in a series of signaling cascades. These cascades comprise an array of protein-tyrosine kinases, phosphatases, GTP-binding proteins and adaptor proteins that regulate generic and specialised functions, leading to T-cell proliferation, cytokine production and differentiation into effector cells.

[Interactions and regulation (reference wiring, genes placed by orthology)]
PTPRC activates LCK and FYN by dephosphorylation.
FYN activates LCK and ZAP70 by phosphorylation.
LCK activates ZAP70 by phosphorylation.
ZAP70 binds CD247 and DLG1.
ZAP70 activates MAPK13 group (MAPK13, MAPK14, MAPK11, MAPK12), LAT and LCP2 by phosphorylation.
CD247 binds FYN (phosphorylation).
DLG1 binds MAPK13 group.
MAPK13 group indirectly activates NFATC2 group (NFATC2, NFATC4, NFAT5, NFATC3, NFATC1).
NFATC2 group induces expression of IL2, IL4, IL5, IL10, IFNG, CSF2, TNF and CDK4.
LAT binds GRAP2.
GRAP2 binds LCP2.
CD4/CD8A/CD8B binds LCK.
CD3E binds FYN (phosphorylation).
CBLB inhibits LCK and FYN by ubiquitination.
CBLB inhibits ZAP70 by ubiquitination.
NCK1/NCK2 binds LCP2.
NCK1/NCK2 activates PAK1 group (PAK1, PAK2, PAK3, PAK4, PAK5, PAK6) by phosphorylation.
GRB2 binds LAT.
GRB2 activates SOS2/SOS1.
SOS2/SOS1 activates RASGRP1.
RASGRP1 activates HRAS/KRAS/NRAS.
HRAS/KRAS/NRAS acts indirectly on FOS/JUN.
HRAS/KRAS/NRAS activates RAF1.
RAF1 activates MAP2K1/MAP2K2 by phosphorylation.
MAP2K1/MAP2K2 activates MAPK1/MAPK3 by phosphorylation.
MAPK1/MAPK3 activates FOS/JUN by phosphorylation.
FOS/JUN induces expression of IL2, IL4, IL5, IL10, IFNG, CSF2, TNF and CDK4.
ITK/TEC binds LCP2.
ITK/TEC activates VAV3/VAV2/VAV1 and PLCG1 by phosphorylation.
VAV3/VAV2/VAV1 binds LCP2.
VAV3/VAV2/VAV1 activates CDC42/RHOA.
PLCG1 binds LCP2 and LAT.
PLCG1 is linked to PRKCQ and RASGRP1 via Diacylglycerol.
PLCG1 activates D-myo-Inositol 1,4,5-trisphosphate.
PRKCQ activates MAP3K7.
PRKCQ activates CARD11 by phosphorylation.
MAP3K7 activates IKBKB by phosphorylation.
IKBKB phosphorylates NFKBIB/NFKBIA/NFKBIE.
NFKBIB/NFKBIA/NFKBIE dissociates from NFKB1/RELA.
NFKB1/RELA induces expression of IL2, IL4, IL5, IL10, IFNG, CSF2, TNF and CDK4.
Calcium cation activates PPP3CC group (PPP3CC, PPP3CB, PPP3CA, PPP3R2, PPP3R1).
PPP3CC group activates NFATC2 group by dephosphorylation.
PTPN6/PTPN11/PTPN11B binds PDCD1 and CTLA4.
PTPN6/PTPN11/PTPN11B inhibits ZAP70, CD247 and PIK3CD group (PIK3CD, PIK3CA, PIK3CB, PIK3CG, PIK3R3, PIK3R1, PIK3R2, PIK3R5) by dephosphorylation.
PDCD1 activates PPP2CB group (PPP2CB, PPP2CA, PPP2R1A, PPP2R1B, PPP2R2C, PPP2R2B, PPP2R2A, PPP2R3A, PPP2R3B, PPP2R3C, PPP2R5A, PPP2R5D, PPP2R5B, PPP2R5E, PPP2R5C).
PPP2CB group inhibits AKT1/AKT2/AKT3 by dephosphorylation.
AKT1/AKT2/AKT3 inhibits GSK3B by phosphorylation.
AKT1/AKT2/AKT3 activates MAP3K8 by phosphorylation.
MAP3K8 activates MAP3K14 by phosphorylation.
MAP3K14 activates the complex of IKBKB + IKBKG + CHUK by phosphorylation.
GSK3B inhibits NFATC2 group by phosphorylation.
PIK3CD group is linked to AKT1/AKT2/AKT3 via Phosphatidylinositol-3,4,5-trisphosphate.
PIK3CD group is linked to PDPK1 (relation type not given).
PDPK1 activates AKT1/AKT2/AKT3 by phosphorylation.
BCL10 binds MAP3K7.
The complex of MALT1 + BCL10 + CARD11 activates IKBKG by ubiquitination.
MAP2K7 activates MAP3K7 and MAPK10/MAPK9/MAPK8 by phosphorylation.
MAPK10/MAPK9/MAPK8 activates FOS/JUN by phosphorylation.
ICOS activates CD40LG and PIK3CD group.
CD28 activates GRB2 and PIK3CD group.

[Genes]
PIK3CD (100518131): phosphatidylinositol 4,5-bisphosphate 3-kinase catalytic subunit delta isoform isoform X1 [K00922; EC 2.7.1.153]
PIK3CA (100621789): phosphatidylinositol 4,5-bisphosphate 3-kinase catalytic subunit alpha isoform [K00922; EC 2.7.1.153]
PIK3CB (100622559): phosphatidylinositol 4,5-bisphosphate 3-kinase catalytic subunit beta isoform isoform X1 [K00922; EC 2.7.1.153]
PIK3CG (396979): phosphatidylinositol 4,5-bisphosphate 3-kinase catalytic subunit gamma isoform [K00922; EC 2.7.1.153]
PLCG1 (100152497): 1-phosphatidylinositol 4,5-bisphosphate phosphodiesterase gamma-1 isoform X1 [K01116; EC 3.1.4.11]
CDK4 (100144492): cyclin-dependent kinase 4 [K02089; EC 2.7.11.22]
NFKB1 (751869): nuclear factor NF-kappa-B p105 subunit [K02580]
NFKBIB (100621111): NF-kappa-B inhibitor beta [K02581]
PIK3R3 (100511937): phosphatidylinositol 3-kinase regulatory subunit gamma isoform X1 [K02649]
PIK3R1 (100623707): phosphatidylinositol 3-kinase regulatory subunit alpha isoform X2 [K02649]
PIK3R2 (100739510): phosphatidylinositol 3-kinase regulatory subunit beta [K02649]
PIK3R5 (396851): phosphoinositide 3-kinase regulatory subunit 5 [K02649]
HRAS (110259208): GTPase HRas isoform X1 [K02833]
GSK3B (100126852): glycogen synthase kinase-3 beta [K03083; EC 2.7.11.26]
SOS2 (100156602): son of sevenless homolog 2 [K03099]
SOS1 (100520187): son of sevenless homolog 1 isoform X1 [K03099]
TNF (397086): tumor necrosis factor [K03156]
CD40LG (397231): CD40 ligand [K03161]
PPP2R1A (397088): serine/threonine-protein phosphatase 2A 65 kDa regulatory subunit A alpha isoform [K03456]
PPP2R1B (397470): serine/threonine-protein phosphatase 2A 65 kDa regulatory subunit A beta isoform isoform X3 [K03456]
PPP3CC (100158082): serine/threonine-protein phosphatase 2B catalytic subunit gamma isoform isoform X4 [K04348; EC 3.1.3.16]
PPP3CB (396603): serine/threonine-protein phosphatase 2B catalytic subunit beta isoform isoform X3 [K04348; EC 3.1.3.16]
PPP3CA (397241): serine/threonine-protein phosphatase 2B catalytic subunit alpha isoform [K04348; EC 3.1.3.16]
RASGRP1 (100522721): RAS guanyl-releasing protein 1 isoform X1 [K04350]
PPP2R2C (100737053): protein phosphatase 2, regulatory subunit B, gamma isoform X1 [K04354]
PPP2R2B (397089): serine/threonine-protein phosphatase 2A 55 kDa regulatory subunit B beta isoform [K04354]
PPP2R2A (397090): serine/threonine-protein phosphatase 2A 55 kDa regulatory subunit B alpha isoform [K04354]
GRB2 (100192436): growth factor receptor-bound protein 2 [K04364]
RAF1 (100737448): RAF proto-oncogene serine/threonine-protein kinase isoform X1 [K04366; EC 2.7.11.1]
MAP2K1 (100233191): dual specificity mitogen-activated protein kinase kinase 1 [K04368; EC 2.7.12.2]
MAP2K2 (100525505): dual specificity mitogen-activated protein kinase kinase 2 [K04369; EC 2.7.12.2]
MAPK1 (100153927): mitogen-activated protein kinase 1 [K04371; EC 2.7.11.24]
MAPK3 (445013): mitogen-activated protein kinase 3 [K04371; EC 2.7.11.24]
FOS (100144486): proto-oncogene c-Fos [K04379]
PPP2CB (397136): serine/threonine-protein phosphatase 2A catalytic subunit beta isoform isoform X1 [K04382; EC 3.1.3.16]
PPP2CA (397656): serine/threonine-protein phosphatase 2A catalytic subunit alpha isoform [K04382; EC 3.1.3.16]
CDC42 (780428): cell division control protein 42 homolog [K04393]
PAK1 (100525766): serine/threonine-protein kinase PAK 1 [K04409; EC 2.7.11.1]
PAK2 (100511837): serine/threonine-protein kinase PAK 2 [K04410; EC 2.7.11.1]
MAP3K8 (100622217): mitogen-activated protein kinase kinase kinase 8 isoform X3 [K04415; EC 2.7.11.25]
MAP3K7 (100135663): mitogen-activated protein kinase kinase kinase 7 [K04427; EC 2.7.11.25]
MAP2K7 (100520418): dual specificity mitogen-activated protein kinase kinase 7 isoform X5 [K04431; EC 2.7.12.2]
MAPK10 (100521736): mitogen-activated protein kinase 10 isoform X3 [K04440; EC 2.7.11.24]
MAPK9 (396609): mitogen-activated protein kinase 9 isoform X4 [K04440; EC 2.7.11.24]
MAPK8 (396610): mitogen-activated protein kinase 8 isoform X1 [K04440; EC 2.7.11.24]
MAPK13 (100155841): mitogen-activated protein kinase 13 isoform X1 [K04441; EC 2.7.11.24]
MAPK14 (100156630): mitogen-activated protein kinase 14 isoform X1 [K04441; EC 2.7.11.24]
MAPK11 (110260605): mitogen-activated protein kinase 11 isoform X1 [K04441; EC 2.7.11.24]
MAPK12 (574062): mitogen-activated protein kinase 12 [K04441; EC 2.7.11.24]
NFATC2 (100134969): nuclear factor of activated T-cells, cytoplasmic 2 [K04446, K17332]
NFATC4 (100154469): nuclear factor of activated T-cells, cytoplasmic 4 isoform X1 [K04446]
NFAT5 (100516737): nuclear factor of activated T-cells 5, tonicity-responsive [K04446]
NFATC3 (100739450): nuclear factor of activated T-cells, cytoplasmic 3 isoform X1 [K04446, K17333]
NFATC1 (397318): nuclear factor of activated T-cells, cytoplasmic 1 [K04446]
JUN (396913): transcription factor AP-1 [K04448]
AKT1 (100126861): RAC-alpha serine/threonine-protein kinase [K04456; EC 2.7.11.1]
AKT2 (100127478): RAC-beta serine/threonine-protein kinase [K04456; EC 2.7.11.1]
AKT3 (100513811): RAC-gamma serine/threonine-protein kinase [K04456; EC 2.7.11.1]
MAP3K14 (100520402): mitogen-activated protein kinase kinase kinase 14 [K04466; EC 2.7.11.25]
CHUK (100135662): inhibitor of nuclear factor kappa-B kinase subunit alpha [K04467; EC 2.7.11.10]
RHOA (396849): transforming protein RhoA [K04513]
IFNG (396991): interferon gamma precursor [K04687]
NFKBIA (406188): NF-kappa-B inhibitor alpha [K04734]
RELA (100135665): transcription factor p65 [K04735]
CSF2 (397208): granulocyte-macrophage colony-stimulating factor precursor [K05427]
IL5 (397409): interleukin-5 precursor [K05428]
IL2 (396868): interleukin-2 precursor [K05429]
IL4 (397225): interleukin-4 precursor [K05430]
IL10 (397106): interleukin-10 precursor [K05443]
PTPN6 (100171389): tyrosine-protein phosphatase non-receptor type 6 isoform X2 [K05697; EC 3.1.3.48]
FYN (791125): tyrosine-protein kinase Fyn [K05703; EC 2.7.10.2]
VAV3 (100151826): LOW QUALITY PROTEIN: guanine nucleotide exchange factor VAV3 [K05730]
VAV2 (100151931): guanine nucleotide exchange factor VAV2 isoform X1 [K05730]
VAV1 (100519821): proto-oncogene vav [K05730]
PAK3 (100624533): serine/threonine-protein kinase PAK 3 isoform X1 [K05733; EC 2.7.11.1]
PAK4 (100627936): serine/threonine-protein kinase PAK 4 [K05734; EC 2.7.11.1]
PAK6 (100153981): serine/threonine-protein kinase PAK 6 [K05735; EC 2.7.11.1]
PAK5 (100152316): serine/threonine-protein kinase PAK 5 isoform X1 [K05736; EC 2.7.11.1]
LCK (100233188): tyrosine-protein kinase Lck [K05856; EC 2.7.10.2]
NFKBIE (100153486): LOW QUALITY PROTEIN: NF-kappa-B inhibitor epsilon [K05872]
PPP3R2 (100625117): calcineurin subunit B type 2 [K06268]
PPP3R1 (100627903): calcineurin subunit B type 1 [K06268]
PDPK1 (100192445): 3-phosphoinositide-dependent protein kinase 1 [K06276; EC 2.7.11.1]
CD3D (396661): T-cell surface glycoprotein CD3 delta chain precursor [K06450]
CD3E (397455): T-cell surface glycoprotein CD3 epsilon chain precursor [K06451]
CD3G (494013): T-cell surface glycoprotein CD3 gamma chain precursor [K06452]
CD247 (397302): T-cell surface glycoprotein CD3 zeta chain precursor [K06453]
CD4 (404704): T-cell surface glycoprotein CD4 precursor [K06454]
CD8A (396627): T-cell surface glycoprotein CD8 alpha chain precursor [K06458]
CD8B (396636): T-cell surface glycoprotein CD8 beta chain precursor [K06459]
CD28 (100515419): T-cell-specific surface glycoprotein CD28 precursor [K06470]
PTPRC (100522631): LOW QUALITY PROTEIN: receptor-type tyrosine-protein phosphatase C [K06478; EC 3.1.3.48]
CTLA4 (397286): cytotoxic T-lymphocyte protein 4 precursor [K06538]
ICOS (733597): inducible T-cell costimulator precursor [K06713]
PDCD1 (100533201): programmed cell death protein 1 precursor [K06744]
IKBKB (100101471): inhibitor of nuclear factor kappa-B kinase subunit beta [K07209; EC 2.7.11.10]
IKBKG (100127355): NF-kappa-B essential modulator [K07210]
PTPN11 (100170851): tyrosine-protein phosphatase non-receptor type 11 isoform X1 [K07293; EC 3.1.3.48]
PTPN11B (100620540): tyrosine-protein phosphatase non-receptor type 11-like [K07293; EC 3.1.3.48]
ZAP70 (100739325): tyrosine-protein kinase ZAP-70 [K07360; EC 2.7.10.2]
LCP2 (100511843): lymphocyte cytosolic protein 2 isoform X1 [K07361]
LAT (100517816): linker for activation of T-cells family member 1 [K07362]
ITK (100523474): tyrosine-protein kinase ITK/TSK [K07363; EC 2.7.10.2]
TEC (404277): tyrosine-protein kinase Tec isoform X2 [K07364; EC 2.7.10.2]
NCK1 (100192438): cytoplasmic protein NCK1 [K07365]
GRAP2 (100516438): GRB2-related adapter protein 2 isoform X1 [K07366]
CARD11 (110259837): caspase recruitment domain-containing protein 11 isoform X1 [K07367]
BCL10 (100125346): B-cell lymphoma/leukemia 10 [K07368]
MALT1 (100153830): mucosa-associated lymphoid tissue lymphoma translocation protein 1 isoform X1 [K07369; EC 3.4.22.-]
KRAS (100518251): GTPase KRas isoform X2 [K07827]
NRAS (100739349): GTPase NRas precursor [K07828]
100620407: T cell receptor alpha chain V region [K10784]
100626606: T cell receptor alpha chain V region [K10784]
110255290: T cell receptor alpha chain V region [K10784]
110261595: T cell receptor alpha chain V region [K10784]
100621559: T-cell receptor beta chain V region [K10785]
110257615: T-cell receptor beta chain V region [K10785]
PPP2R3A (102160080): serine/threonine-protein phosphatase 2A regulatory subunit B'' subunit alpha isoform X1 [K11583]
PPP2R3B (110258189): serine/threonine-protein phosphatase 2A regulatory subunit B'' subunit beta isoform X1 [K11583]
PPP2R3C (110261574): serine/threonine-protein phosphatase 2A regulatory subunit B'' subunit gamma isoform X1 [K11583]
PPP2R5A (100101925): serine/threonine-protein phosphatase 2A 56 kDa regulatory subunit alpha isoform [K11584]
PPP2R5D (100134967): serine/threonine-protein phosphatase 2A 56 kDa regulatory subunit delta isoform [K11584]
PPP2R5B (100516242): serine/threonine-protein phosphatase 2A 56 kDa regulatory subunit beta isoform [K11584]
PPP2R5E (100525377): serine/threonine-protein phosphatase 2A 56 kDa regulatory subunit epsilon isoform [K11584]
PPP2R5C (100620346): serine/threonine-protein phosphatase 2A 56 kDa regulatory subunit gamma isoform isoform X1 [K11584]
DLG1 (100157729): disks large homolog 1 isoform X14 [K12076]
PRKCQ (100621326): protein kinase C theta type isoform X1 [K18052; EC 2.7.11.13]
NCK2 (100192439): cytoplasmic protein NCK2 [K19862]
CBLB (100621690): E3 ubiquitin-protein ligase CBL-B isoform X1 [K22517; EC 2.3.2.27]
